Thiamine diphosphate biosynthesis in Cytospora chrysosperma

Class: Cofactor biosynthesis. Proteins placed by automatic annotation (unreviewed entries).

Sub-pathway: thiamine phosphate from 4-amino-2-methyl-5-diphosphomethylpyrimidine and 4-methyl-5-(2-phosphoethyl)-thiazole
Step 1 of 1: thiamine phosphate synthase (EC 2.5.1.3); hydroxyethylthiazole kinase (EC 2.7.1.50). Genes: VSDG_09873 (A0A423V917)
  2-[(2R,5Z)-2-carboxy-4-methylthiazol-5(2H)-ylidene]ethyl phosphate + 4-amino-2-methyl-5-(diphosphooxymethyl)pyrimidine + 2 H(+) = thiamine phosphate + CO2 + diphosphate [RHEA:47844]
  4-methyl-5-(2-phosphooxyethyl)-thiazole + 4-amino-2-methyl-5-(diphosphooxymethyl)pyrimidine + H(+) = thiamine phosphate + diphosphate [RHEA:22328]
  2-(2-carboxy-4-methylthiazol-5-yl)ethyl phosphate + 4-amino-2-methyl-5-(diphosphooxymethyl)pyrimidine + 2 H(+) = thiamine phosphate + CO2 + diphosphate [RHEA:47848]
  5-(2-hydroxyethyl)-4-methylthiazole + ATP = 4-methyl-5-(2-phosphooxyethyl)-thiazole + ADP + H(+) [RHEA:24212]
